Glycine, serine, alanine, and threonine metabolism in Streptomyces griseoruber NRRL B 1818
Subsystem of EMBL GEMs Streptomyces griseoruber NRRL B 1818, a genome-scale metabolic model of Streptomyces griseoruber NRRL B 1818. It holds 4 reactions and 5 genes.
The model file names no subsystems; reactions are grouped by the subsystem or pathway that their identifiers have in BiGG, VMH, KEGG or MetaCyc, so a group may be only a fragment of its pathway.

1. Glycine C acetyltransferase  irreversible, EC 2.3.1.37
   L-2-Amino-3-oxobutanoate + Coenzyme A → Acetyl-CoA + Glycine  (cytosol)
   Genes: WP_055632622.1

2. HSDx, EC 1.1.1.3
   L-Homoserine + Nicotinamide adenine dinucleotide ⇌ L-Aspartate 4-semialdehyde + H+ + Nicotinamide adenine dinucleotide - reduced  (cytosol)
   Genes: WP_055633763.1

3. L-allo-Threonine Aldolase, EC 4.1.2.5
   L-Allo-threonine → Acetaldehyde + Glycine  (cytosol)
   Genes: WP_055637510.1 or WP_055638562.1

4. Threonine aldolase, EC 4.1.2.5
   L-Threonine → Acetaldehyde + Glycine  (cytosol)
   Genes: WP_055635053.1 or WP_055637510.1 or WP_055638562.1

Genes: WP_055632622.1, WP_055633763.1, WP_055637510.1, WP_055638562.1, WP_055635053.1